Regulon: C.cajan_32629 targets
Species: Cajanus cajan
Database: PlantRegMap
Method: promoter scan with the factor's binding motif, no further support

Genes with the motif in their promoter (266):
C.cajan_35594, C.cajan_39114, C.cajan_02257, C.cajan_21927, C.cajan_41922, C.cajan_00752, C.cajan_41670, C.cajan_18373, C.cajan_04055, C.cajan_22192, C.cajan_29162, C.cajan_44135, C.cajan_48678, C.cajan_26928, C.cajan_05363, C.cajan_03090, C.cajan_12597, C.cajan_34282, C.cajan_15618, C.cajan_23778, C.cajan_36347, C.cajan_11376, C.cajan_15678, C.cajan_26960, C.cajan_41136,
C.cajan_12306, C.cajan_11411, C.cajan_40170, C.cajan_09398, C.cajan_47121, C.cajan_37520, C.cajan_16276, C.cajan_16299, C.cajan_37602, C.cajan_46364, C.cajan_18124, C.cajan_08715, C.cajan_06347, C.cajan_05555, C.cajan_11129, C.cajan_00578, C.cajan_40229, C.cajan_07095, C.cajan_44150, C.cajan_26502, C.cajan_20973, C.cajan_41998, C.cajan_12817, C.cajan_17116, C.cajan_35275,
C.cajan_31086, C.cajan_17275, C.cajan_13022, C.cajan_44983, C.cajan_07536, C.cajan_10810, C.cajan_23779, C.cajan_31349, C.cajan_09174, C.cajan_12144, C.cajan_22405, C.cajan_02767, C.cajan_35409, C.cajan_30266, C.cajan_40792, C.cajan_43803, C.cajan_17710, C.cajan_02900, C.cajan_44564, C.cajan_04768, C.cajan_02495, C.cajan_33909, C.cajan_43400, C.cajan_23435, C.cajan_32308,
C.cajan_40514, C.cajan_19843, C.cajan_05908, C.cajan_23467, C.cajan_00610, C.cajan_12645, C.cajan_40743, C.cajan_34090, C.cajan_40500, C.cajan_17213, C.cajan_36287, C.cajan_19125, C.cajan_41978, C.cajan_18794, C.cajan_45626, C.cajan_45730, C.cajan_48663, C.cajan_27910, C.cajan_44034, C.cajan_23122, C.cajan_45343, C.cajan_02714, C.cajan_38331, C.cajan_47197, C.cajan_17149,
C.cajan_40499, C.cajan_40741, C.cajan_10483, C.cajan_11407, C.cajan_14363, C.cajan_12653, C.cajan_20471, C.cajan_31254, C.cajan_47186, C.cajan_14563, C.cajan_13376, C.cajan_02666, C.cajan_37599, C.cajan_45137, C.cajan_33302, C.cajan_07768, C.cajan_45627, C.cajan_24529, C.cajan_04397, C.cajan_32612, C.cajan_46671, C.cajan_07848, C.cajan_24273, C.cajan_15070, C.cajan_28422,
C.cajan_06754, C.cajan_45897, C.cajan_25476, C.cajan_25552, C.cajan_33155, C.cajan_46003, C.cajan_31441, C.cajan_07123, C.cajan_14779, C.cajan_15183, C.cajan_46769, C.cajan_35191, C.cajan_44007, C.cajan_25309, C.cajan_48490, C.cajan_03536, C.cajan_38949, C.cajan_26439, C.cajan_43532, C.cajan_11234, C.cajan_19862, C.cajan_16745, C.cajan_16472, C.cajan_00120, C.cajan_43889,
C.cajan_08600, C.cajan_27467, C.cajan_19926, C.cajan_04550, C.cajan_18323, C.cajan_04548, C.cajan_19823, C.cajan_29780, C.cajan_33320, C.cajan_21391, C.cajan_13023, C.cajan_48120, C.cajan_24153, C.cajan_28065, C.cajan_37669, C.cajan_24384, C.cajan_44410, C.cajan_00160, C.cajan_45588, C.cajan_09589, C.cajan_34852, C.cajan_22129, C.cajan_02829, C.cajan_48230, C.cajan_41557,
C.cajan_12523, C.cajan_26670, C.cajan_02483, C.cajan_07068, C.cajan_14155, C.cajan_38462, C.cajan_01456, C.cajan_05458, C.cajan_11464, C.cajan_17567, C.cajan_32017, C.cajan_29571, C.cajan_06071, C.cajan_04454, C.cajan_14285, C.cajan_00225, C.cajan_18967, C.cajan_34708, C.cajan_07616, C.cajan_33631, C.cajan_03656, C.cajan_28785, C.cajan_22811, C.cajan_14560, C.cajan_13516,
C.cajan_00448, C.cajan_08445, C.cajan_33033, C.cajan_39192, C.cajan_35177, C.cajan_43085, C.cajan_19441, C.cajan_43888, C.cajan_47747, C.cajan_47536, C.cajan_11617, C.cajan_30229, C.cajan_02946, C.cajan_07913, C.cajan_47421, C.cajan_04062, C.cajan_21993, C.cajan_06828, C.cajan_36416, C.cajan_18743, C.cajan_26288, C.cajan_03705, C.cajan_45345, C.cajan_25596, C.cajan_05524,
C.cajan_38861, C.cajan_16013, C.cajan_10141, C.cajan_28965, C.cajan_11374, C.cajan_00326, C.cajan_45848, C.cajan_43840, C.cajan_40509, C.cajan_25837, C.cajan_29836, C.cajan_46330, C.cajan_10181, C.cajan_48132, C.cajan_03968, C.cajan_16944, C.cajan_44581, C.cajan_27451, C.cajan_30087, C.cajan_30199, C.cajan_13731, C.cajan_26078, C.cajan_46536, C.cajan_43493, C.cajan_45106,
C.cajan_18666, C.cajan_03153, C.cajan_19773, C.cajan_07592, C.cajan_29938, C.cajan_34165, C.cajan_12574, C.cajan_46821, C.cajan_01995, C.cajan_28060, C.cajan_42955, C.cajan_48531, C.cajan_28684, C.cajan_36348, C.cajan_36309, C.cajan_46060
